Organism: Mucilaginibacter limnophilus. Proteins placed by automatic annotation (unreviewed entries).

Other members. Genes: efp (EOD41_05950, A0A437MV58)

Pathway: polypeptide chain elongation (protein biosynthesis) in Mucilaginibacter limnophilus.
